Organism: Amaricoccus solimangrovi. Proteins placed by automatic annotation (unreviewed entries).

Other members. Genes: FJM51_00840 (A0A501WYF6)

Pathway: nitrate reduction (assimilation) (nitrogen metabolism) in Amaricoccus solimangrovi.
